L-phenylalanine degradation in Streptomyces cinnamoneus

Class: Amino-acid degradation. Proteins placed by automatic annotation (unreviewed entries).

Sub-pathway: acetoacetate and fumarate from L-phenylalanine
Step 4 of 6: homogentisate 1,2-dioxygenase (EC 1.13.11.5). Genes: hmgA (BLA24_29370, A0A2G1XB54)
  homogentisate + O2 = 4-maleylacetoacetate + H(+) [RHEA:15449]

Not placed at a step:
Other members. Genes: fahA (BLA24_14390, A0A2G1XIL4)
